Pathway: Quorum sensing - Nocardiopsis sp. LDBS0036
KEGG pathway nocb02024
Organism: Nocardiopsis sp. LDBS0036 (Prokaryotes > Bacteria > Actinomycetota > Nocardiopsis)
Derived from the reference map by orthology, which does not show that the pathway is active here.
Only part of this genome's gene assignments is listed here.
Class: Cellular Processes > Cellular community - prokaryotes

Genes
* UIS43_05865: cellulase family glycosylhydrolase [K01218; EC 3.2.1.78]
* UIS43_02450: 3-deoxy-7-phosphoheptulonate synthase [K01626; EC 2.5.1.54]
* UIS43_20745: 3-deoxy-7-phosphoheptulonate synthase [K01626; EC 2.5.1.54]
* UIS43_23730: 3-deoxy-7-phosphoheptulonate synthase [K01626; EC 2.5.1.54]
* UIS43_27670: 3-deoxy-7-phosphoheptulonate synthase class II [K01626; EC 2.5.1.54]
* UIS43_08350: polysaccharide lyase family 1 protein [K01728; EC 4.2.2.2]
* UIS43_20670: polysaccharide lyase family 1 protein [K01728; EC 4.2.2.2]
* UIS43_24230: right-handed parallel beta-helix repeat-containing protein [K01728; EC 4.2.2.2]
* UIS43_03475: AMP-binding protein [K01897; EC 6.2.1.3]
* UIS43_09280: long-chain fatty acid--CoA ligase [K01897; EC 6.2.1.3]
* UIS43_09630: long-chain fatty acid--CoA ligase [K01897; EC 6.2.1.3]
* UIS43_10310: long-chain fatty acid--CoA ligase [K01897; EC 6.2.1.3]
* UIS43_09420: ABC transporter ATP-binding protein [K01996]
* UIS43_16535: branched-chain amino acid ABC transporter permease [K01998]
* UIS43_16530: ABC transporter substrate-binding protein [K01999]
* UIS43_03295: ABC transporter permease [K02053]
* secA2 (UIS43_11705): (GenBank) accessory Sec system translocase SecA2 [K03070; EC 7.4.2.8]
* secA (UIS43_12365): (GenBank) preprotein translocase subunit SecA [K03070; EC 7.4.2.8]
* secE (UIS43_21160): preprotein translocase subunit SecE [K03073]
* secG (UIS43_08685): preprotein translocase subunit SecG [K03075]
* secY (UIS43_21335): preprotein translocase subunit SecY [K03076]
* ffh (UIS43_22680): (GenBank) signal recognition particle protein [K03106; EC 3.6.5.4]
* ftsY (UIS43_22665): fused signal recognition particle receptor [K03110]
* yajC (UIS43_25950): preprotein translocase subunit YajC [K03210]
* yidC (UIS43_17960): YidC/Oxa1 family membrane protein insertase [K03217]
* yidC (UIS43_19565): YidC/Oxa1 family membrane protein insertase [K03217]
* UIS43_20760: PhzF family phenazine biosynthesis isomerase [K06998; EC 5.3.3.17]
* UIS43_25595: dCMP deaminase [K11752; EC 3.5.4.26, 1.1.1.193]
* secD (UIS43_14030): SecD/SecF fusion protein [K12257]
* UIS43_20755: anthranilate synthase family protein [K13063; EC 2.6.1.86]
* UIS43_20750: isochorismatase family protein [K20261; EC 3.3.2.15]
* phzG (UIS43_20765): (GenBank) phenazine biosynthesis FMN-dependent oxidase PhzG [K20262; EC 1.10.3.16]
* UIS43_17085: thiopeptide-type bacteriocin biosynthesis protein [K20483; EC 3.13.2.4]
